Organism: Spirochaeta lutea. Proteins placed by automatic annotation (unreviewed entries).

Sub-pathway: UDP from UMP (UMPK route)
Step 1 of 1: UMP kinase (EC 2.7.4.22). Genes: DC28_10090 (A0A098QVK4)
  UMP + ATP = UDP + ADP [RHEA:24400]

Sub-pathway: CTP from UDP
Step 2 of 2: CTP synthase (glutamine hydrolyzing) (EC 6.3.4.2). Genes: pyrG (DC28_08655, A0A098QWF9)
  UTP + L-glutamine + ATP + H2O = CTP + L-glutamate + ADP + phosphate + 2 H(+) [RHEA:26426]
  L-glutamine + H2O = L-glutamate + NH4(+) [RHEA:15889]
  UTP + NH4(+) + ATP = CTP + ADP + phosphate + 2 H(+) [RHEA:16597]

Pathway: CTP biosynthesis via de novo pathway (pyrimidine metabolism) in Spirochaeta lutea.
